Urea degradation in Carbonactinospora thermoautotrophica

Class: Nitrogen metabolism. Proteins placed by automatic annotation (unreviewed entries).

Sub-pathway: CO(2) and NH(3) from urea (urease route)
Step 1 of 1: urease (EC 3.5.1.5). Genes: ureC (LI90_254, A0A132ML81), ureB (LI90_255, A0A132MLB7)
  urea + 2 H2O + H(+) = hydrogencarbonate + 2 NH4(+) [RHEA:20557]
